Organism: Panicum hallii
Source: MapMan bin assignment (PLAZA 5.0)

Subfamily ABCA transporter (8):
Pahal.6G184400, Pahal.1G084400, Pahal.1G084301, Pahal.4G098500, Pahal.6G183600, Pahal.6G184300, Pahal.1G084200, Pahal.2G240100

Subfamily ABCG transporter (46):
Pahal.9G531700 Pahal.2G232600 Pahal.2G391800 Pahal.9G306700 Pahal.3G098600 Pahal.3G098300 Pahal.9G184800 Pahal.5G495700 Pahal.1G450100 Pahal.4G113300 Pahal.5G249600 Pahal.5G249400 Pahal.4G134100 Pahal.2G162800 Pahal.7G069800 Pahal.3G075100 Pahal.4G143700 Pahal.7G351900 Pahal.5G249200 Pahal.5G175600 Pahal.8G001150 Pahal.9G508800 Pahal.2G178700 Pahal.9G002800 Pahal.9G599200
Pahal.2G299600 Pahal.3G299500 Pahal.1G082600 Pahal.3G408200 Pahal.6G045200 Pahal.5G100100 Pahal.6G291200 Pahal.7G229000 Pahal.1G236900 Pahal.9G236100 Pahal.2G204450 Pahal.8G048300 Pahal.9G207300 Pahal.9G000300 Pahal.5G455300 Pahal.4G078000 Pahal.5G278200 Pahal.5G245300 Pahal.8G001100 Pahal.5G249300 Pahal.2G391700

MapMan bin: Solute transport > primary active transport > ABC superfamily > ABC2 family
Identifier: 24.1.3.2
Parent bin: Solute transport > primary active transport > ABC superfamily
Child terms with annotated genes: Solute transport > primary active transport > ABC superfamily > ABC2 family > subfamily ABCA transporter (8); Solute transport > primary active transport > ABC superfamily > ABC2 family > subfamily ABCG transporter (46)
